One subsystem of EMBL GEMs Syntrophomonas zehnderi OL 4, a genome-scale metabolic model of Syntrophomonas zehnderi OL 4: 3 reactions and 4 genes.
The model file names no subsystems; reactions are grouped by the subsystem or pathway that their identifiers have in BiGG, VMH, KEGG or MetaCyc, so a group may be only a fragment of its pathway.

reaction | equation | compartment | EC | gene rule | PMID
Fatty acid  CoA ligase  hexadecanoate | ATP + CoA + Hexadecanoate (n-C16:0) -> AMP + Palmitoyl-CoA (n-C16:0CoA) + Diphosphate | cytosol | 6.2.1.3 | WP_046494508.1 or WP_046498300.1 or WP_046498385.1 or WP_046499970.1 | -
Fatty acid  CoA ligase  hexadecenoate | ATP + CoA + Hexadecenoate (n-C16:1) -> AMP + Hexadecenoyl-CoA (n-C16:1CoA) + Diphosphate | cytosol | - | WP_046498385.1 or WP_046499970.1 | -
Fatty acid  CoA ligase  octadecenoate | ATP + CoA + Octadecenoate (n-C18:1) -> AMP + Octadecenoyl-CoA (n-C18:1CoA) + Diphosphate | cytosol | - | WP_046498385.1 or WP_046499970.1 | -

Genes: WP_046494508.1, WP_046498300.1, WP_046498385.1, WP_046499970.1

Subsystem: Fatty acid activation